A KEGG organism pathway
Organism: Streptomyces coralus (Prokaryotes > Bacteria > Actinomycetota > Streptomyces)
Derived from the reference map by orthology, which does not show that the pathway is active here.

Genes:
* QU709_10245: RNA polymerase sigma factor [K03086]
* QU709_29210: RNA polymerase sigma factor [K03086]
* whiG (QU709_11225): RNA polymerase sigma factor WhiG [K02405]

This pathway is Flagellar assembly - Streptomyces coralus.
KEGG pathway scoa02040
Class: Cellular Processes > Cell motility
